Organism: Secale cereale
Source: MapMan bin assignment (PLAZA 5.0)

Genes assigned to this bin (4):
GWHGASIY001903 GWHGASIY004290 GWHGASIY019178 GWHGASIY033788

MapMan bin: RNA processing > pre-mRNA splicing > U2-type-intron-specific major spliceosome > U5 small nuclear ribonucleoprotein particle (snRNP) > protein factor (U5-15kDa/YLS8)
Identifier: 16.2.1.4.1
Parent bin: RNA processing > pre-mRNA splicing > U2-type-intron-specific major spliceosome > U5 small nuclear ribonucleoprotein particle (snRNP)
